Riboflavin biosynthesis in Algibacter lectus

Class: Cofactor biosynthesis. Proteins placed by automatic annotation (unreviewed entries).

Sub-pathway: 2-hydroxy-3-oxobutyl phosphate from D-ribulose 5-phosphate
Step 1 of 1: 3,4-dihydroxy-2-butanone-4-phosphate synthase (EC 4.1.99.12). Genes: ribB (DFQ06_0847, A0A4R8MDR7)
  D-ribulose 5-phosphate = (2S)-2-hydroxy-3-oxobutyl phosphate + formate + H(+) [RHEA:18457]

Sub-pathway: 5-amino-6-(D-ribitylamino)uracil from GTP
Step 2 of 4: diaminohydroxyphosphoribosylaminopyrimidine deaminase (EC 3.5.4.26); 5-amino-6-(5-phosphoribosylamino)uracil reductase (EC 1.1.1.193). Genes: DFQ06_1373 (A0A4R8MEX0)
  2,5-diamino-6-hydroxy-4-(5-phosphoribosylamino)-pyrimidine + H2O + H(+) = 5-amino-6-(5-phospho-D-ribosylamino)uracil + NH4(+) [RHEA:21868]
  5-amino-6-(5-phospho-D-ribitylamino)uracil + NADP(+) = 5-amino-6-(5-phospho-D-ribosylamino)uracil + NADPH + H(+) [RHEA:17845]

Sub-pathway: riboflavin from 2-hydroxy-3-oxobutyl phosphate and 5-amino-6-(D-ribitylamino)uracil
Step 1 of 2: 6,7-dimethyl-8-ribityllumazine synthase (EC 2.5.1.78). Genes: ribH (DFQ06_3814, A0A090W8P2)
  (2S)-2-hydroxy-3-oxobutyl phosphate + 5-amino-6-(D-ribitylamino)uracil = 6,7-dimethyl-8-(1-D-ribityl)lumazine + phosphate + 2 H2O + H(+) [RHEA:26152]
